Phytohormone action > strigolactone > biosynthesis > carotenoid cleavage dioxygenase (CCD7)
Oryza alta, MapMan bin assignment (PLAZA 5.0)

Identifier: 11.9.1.2
Parent bin: Phytohormone action > strigolactone > biosynthesis

Genes assigned to this bin (3):
- GWHGAZTO080445
- GWHGAZTO030790
- GWHGAZTO030789
